Organism: Arachis ipaensis

Inferred computationally, by protein orthology, from the curated rice pathway; names of forms and residue numbers follow that pathway's proteins.

Steps:

Step 1: Transcription of OsETR2
Outputs: Homologues of OsETR2
Takes place in: nucleoplasm
Activators (+): Araip.B5DCI
Where:
  Homologues of OsETR2 = any of Araip.T94IA, Araip.9H8RU, Araip.07W64

Members (4): Araip.07W64, Araip.9H8RU, Araip.B5DCI, Araip.T94IA

Pathway: Ethylene mediated signaling
Plant Reactome R-AIP-5225756; GO: ethylene-activated signaling pathway (GO:0009873)

Part of: Ethylene biosynthesis and signaling